One subsystem of EMBL GEMs Nocardiopsis listeri NBRC 13360, a genome-scale metabolic model of Nocardiopsis listeri NBRC 13360: 4 reactions and 6 genes.
The model file names no subsystems; reactions are grouped by the subsystem or pathway that their identifiers have in BiGG, VMH, KEGG or MetaCyc, so a group may be only a fragment of its pathway.

reaction | equation | compartment | EC | gene rule | PMID
Glutaminase | L-Glutamine + H2O => L-Glutamate + Ammonium | cytosol | 6.3.5.5 | WP_067598655.1 or WP_067603440.1 | -
Glutamate dehydrogenase  NAD | L-Glutamate + H2O + NAD+ => 2-Oxoglutarate + H+ + NADH + Ammonium | cytosol | 1.4.1.4 | WP_067601361.1 | -
Glutamate dehydrogenase (NADP) | L-Glutamate + H2O + NADP+ <=> 2-Oxoglutarate + H+ + NADPH + Ammonium | cytosol | 1.4.1.4 | WP_067598557.1 | -
Glutamate synthase (NADPH) | 2-Oxoglutarate + L-Glutamine + H+ + NADPH => 2 L-Glutamate + NADP+ | cytosol | 1.4.1.13 | WP_067602978.1 and WP_067602981.1 | -

Subsystem: Glutamate metabolism